Pathway: Nitrogen metabolism - Lachnoanaerobaculum gingivalis
KEGG pathway lgg00910
Organism: Lachnoanaerobaculum gingivalis (Prokaryotes > Bacteria > Clostridia > Lachnoanaerobaculum)
Genes are placed on KEGG's reference pathway by orthology. The organism may not use every step.
Class: Metabolism > Energy metabolism

The biological process of the nitrogen cycle is a complex interplay among different microorganisms catalyzing different reactions, where nitrogen is found in various oxidation states ranging from +5 in nitrate to -3 in ammonia. The core nitrogen cycle involves four reduction pathways and two oxidation pathways. Nitrogen fixation is the process of reducing atmospheric molecular nitrogen to ammonia, a biologically useful reduced form incorporated into amino acids and other vital compounds. The ability of fixing atmospheric nitrogen by the nitrogenase enzyme complex is present in restricted prokaryotes (diazotrophs). The other reduction pathways are assimilatory nitrate reduction and dissimilatory nitrate reduction both for conversion to ammonia, and denitrification. Denitrification is a respiration in which nitrate or nitrite is reduced as a terminal electron acceptor under low oxygen or anoxic conditions, producing gaseous nitrogen compounds (N2, NO and N2O) to the atmosphere. The two oxidation pathways are nitrification and anaerobic ammonium oxidation (anammox). Nitrification is the oxidation of ammonia (NH3) with oxygen into nitrite followed by the oxidation of nitrite into nitrate. The first step is performed by ammonia-oxidizing microorganisms (e.g., Nitrosomonas and Nitrosococcus) and the second step by nitrite-oxidizing microorganisms (e.g., Nitrobacter). Anammox is a biochemical process of oxidizing ammonium (NH4+) into dinitrogen gas (N2) using nitrite as an electron acceptor. It occurs in the anammoxosome, a membrane bound compartment inside the cytoplasm, of anammox bacteria (e.g., Planctomycetes).

Reactions
* Carbamoyl phosphate => Carbamate. ATP + Carbamate <=> ADP + Carbamoyl phosphate (R01395, EC 2.7.2.2). Catalysed by carbamate kinase: arcC (QJR73_10755).
* Ammonia => L-Glutamine. ATP + L-Glutamate + Ammonia <=> ADP + Orthophosphate + L-Glutamine (R00253, EC 6.3.1.2). Catalysed by glutamine synthetase: glnA (QJR73_00525), QJR73_07825.
* L-Glutamate <=> Ammonia. L-Glutamate + NADP+ + H2O <=> 2-Oxoglutarate + Ammonia + NADPH + H+ (R00248, EC 1.4.1.13, 1.4.1.4). Catalysed by glutamate dehydrogenase (NADP+): gdhA (QJR73_01935); glutamate synthase (NADPH) small chain: QJR73_04470, gltA (QJR73_07635).
* L-Glutamine => L-Glutamate. 2 L-Glutamate + NADP+ <=> L-Glutamine + 2-Oxoglutarate + NADPH + H+ (R00114, EC 1.4.1.13). Catalysed by glutamate synthase (NADPH) small chain: QJR73_04470, gltA.
* Hydroxylamine => Ammonia. Ammonia + NAD+ + H2O <=> Hydroxylamine + NADH + H+ (R00143, EC 1.7.99.1). Catalysed by hydroxylamine reductase: hcp (QJR73_03365).
* 2-Nitropropane => Nitrite. Ethylnitronate + Oxygen + Reduced FMN <=> Acetaldehyde + Nitrite + FMN + H2O (R00025, EC 1.13.12.16). Catalysed by nitronate monooxygenase: QJR73_11290.
